Pathway: Porphyrin metabolism - Azospirillum brasilense Az39
KEGG pathway abq00860
Organism: Azospirillum brasilense Az39 (Prokaryotes > Bacteria > Alphaproteobacteria > Azospirillum)
Genes are placed on KEGG's reference pathway by orthology. The organism may not use every step.
Class: Metabolism > Metabolism of cofactors and vitamins

Porphyrins are a group of chemical compounds with the backbone ring structure consisting of four linked pyrrole units. Metal complexes of porphyrins, as well as those of corrinoids with the one-carbon shorter ring structure, play important biological roles. They include iron-containing heme, magnesium-containing chlorophyll, nickel-containing coenzyme F430 and cobalt-containing cobamide (such as vitamin B12 coenzyme) as shown in this map.

## Cobalamin biosynthesis, cobyrinate a,c-diamide => cobalamin (module M00122, complete in this genome)
(1) Cob(II)yrinate a,c diamide => Adenosyl cobyrinate a,c diamide. 2 ATP + 2 Cob(II)yrinate a,c diamide + [Reduced NADPH---hemoprotein reductase] <=> 2 Triphosphate + 2 Adenosyl cobyrinate a,c diamide + [Oxidized NADPH---hemoprotein reductase] (R12184, EC 2.5.1.17). Catalysed by cob(I)alamin adenosyltransferase: ABAZ39_20110; cob(I)alamin adenosyltransferase: ABAZ39_05715.
(2) Adenosyl cobyrinate a,c diamide => Adenosyl cobyrinate hexaamide. Adenosyl cobyrinate a,c diamide + 4 L-Glutamine + 4 ATP + 4 H2O <=> Adenosyl cobyrinate hexaamide + 4 L-Glutamate + 4 Orthophosphate + 4 ADP (R05225, EC 6.3.5.10). Catalysed by adenosylcobyric acid synthase: ABAZ39_05720.
(3) Adenosyl cobyrinate hexaamide => Adenosyl cobinamide. ATP + Adenosyl cobyrinate hexaamide + (R)-1-Aminopropan-2-ol <=> ADP + Orthophosphate + Adenosyl cobinamide (R07302, EC 6.3.1.10). Catalysed by cobalamin biosynthesis protein CobC: ABAZ39_06120; adenosylcobinamide-phosphate synthase: ABAZ39_00950, ABAZ39_06115.
(4) Adenosyl cobinamide => Adenosyl cobinamide phosphate. Adenosyl cobinamide + ATP <=> Adenosyl cobinamide phosphate + ADP (R05221, EC 2.7.1.156). Catalysed by adenosylcobinamide kinase / adenosylcobinamide-phosphate guanylyltransferase: ABAZ39_05710. Alternatively: Adenosyl cobinamide + GTP <=> Adenosyl cobinamide phosphate + GDP (R06558, EC 2.7.1.156). Catalysed by adenosylcobinamide kinase / adenosylcobinamide-phosphate guanylyltransferase: ABAZ39_05710.
* Alternative to steps 3-4: Adenosyl cobyrinate hexaamide => Adenosyl cobinamide phosphate. Adenosyl cobyrinate hexaamide + D-1-Aminopropan-2-ol O-phosphate + ATP <=> Adenosyl cobinamide phosphate + ADP + Orthophosphate (R06529, EC 6.3.1.10). Catalysed by cobalamin biosynthesis protein CobC: ABAZ39_06120; adenosylcobinamide-phosphate synthase: ABAZ39_00950, ABAZ39_06115.
(5) Adenosyl cobinamide phosphate => Adenosine-GDP-cobinamide. Adenosyl cobinamide phosphate + GTP <=> Adenosine-GDP-cobinamide + Diphosphate (R05222, EC 2.7.7.62). Catalysed by adenosylcobinamide kinase / adenosylcobinamide-phosphate guanylyltransferase: ABAZ39_05710.
(6) New starting compound: Dimethylbenzimidazole => N1-(5-Phospho-alpha-D-ribosyl)-5,6-dimethylbenzimidazole. Nicotinate D-ribonucleotide + Dimethylbenzimidazole <=> Nicotinate + N1-(5-Phospho-alpha-D-ribosyl)-5,6-dimethylbenzimidazole + H+ (R04148, EC 2.4.2.21). Catalysed by nicotinate-nucleotide--dimethylbenzimidazole phosphoribosyltransferase: ABAZ39_01555.
(7) N1-(5-Phospho-alpha-D-ribosyl)-5,6-dimethylbenzimidazole => alpha-Ribazole. N1-(5-Phospho-alpha-D-ribosyl)-5,6-dimethylbenzimidazole + H2O <=> alpha-Ribazole + Orthophosphate (R04594, EC 3.1.3.73). Catalysed by alpha-ribazole phosphatase: ABAZ39_01545.
(8) Adenosine-GDP-cobinamide + alpha-Ribazole => Cobamide coenzyme. Cobamide coenzyme + GMP <=> Adenosine-GDP-cobinamide + alpha-Ribazole (R05223, EC 2.7.8.26). Catalysed by adenosylcobinamide-GDP ribazoletransferase: ABAZ39_01550.

## Cobalamin biosynthesis, anaerobic, uroporphyrinogen III => sirohydrochlorin => cobyrinate a,c-diamide (module M00924, partly present)
(1) Uroporphyrinogen III => Precorrin 2. 2 S-Adenosyl-L-methionine + Uroporphyrinogen III <=> 2 S-Adenosyl-L-homocysteine + Precorrin 2 (R03194, EC 2.1.1.107). Catalysed by uroporphyrin-III C-methyltransferase: ABAZ39_06010, ABAZ39_15840, ABAZ39_19945.
(2) Precorrin 2 => Sirohydrochlorin. Precorrin 2 + NAD+ <=> Sirohydrochlorin + NADH + H+ (R03947, EC 1.3.1.76). Catalysed by precorrin-2 dehydrogenase: ABAZ39_06015.
(3) Sirohydrochlorin => Cobalt-sirohydrochlorin. Reaction R05807. No gene is listed for this step.
(4) Cobalt-sirohydrochlorin => Cobalt-factor III. Cobalt-sirohydrochlorin + S-Adenosyl-L-methionine <=> Cobalt-factor III + S-Adenosyl-L-homocysteine (R05808, EC 2.1.1.151). Catalysed by precorrin-2/cobalt-factor-2 C20-methyltransferase: ABAZ39_19910.
(5) Cobalt-factor III => Cobalt-precorrin 4. S-Adenosyl-L-methionine + Cobalt-factor III + Reduced acceptor <=> S-Adenosyl-L-homocysteine + Cobalt-precorrin 4 + Acceptor (R11580, EC 2.1.1.272). Catalysed by precorrin-3B C17-methyltransferase / cobalt-factor III methyltransferase: ABAZ39_19915.
(6) Cobalt-precorrin 4 => Cobalt-precorrin 5A. Cobalt-precorrin 4 + S-Adenosyl-L-methionine <=> Cobalt-precorrin 5A + S-Adenosyl-L-homocysteine (R05810, EC 2.1.1.271). Catalysed by precorrin-4/cobalt-precorrin-4 C11-methyltransferase: ABAZ39_19935.
(7) Cobalt-precorrin 5A => Cobalt-precorrin 5B. Cobalt-precorrin 5A + H2O <=> Cobalt-precorrin 5B + Acetaldehyde (R07772, EC 3.7.1.12). Catalysed by cobalt-precorrin 5A hydrolase: ABAZ39_19930.
(8) Cobalt-precorrin 5B => Cobalt-precorrin 6. Cobalt-precorrin 5B + S-Adenosyl-L-methionine <=> Cobalt-precorrin 6 + S-Adenosyl-L-homocysteine (R07773, EC 2.1.1.195). Catalysed by cobalt-precorrin-5B (C1)-methyltransferase: ABAZ39_19940.
(9) Cobalt-precorrin 6 => Cobalt-dihydro-precorrin 6. Cobalt-precorrin 6 + NADH + H+ <=> Cobalt-dihydro-precorrin 6 + NAD+ (R05812, EC 1.3.1.106). Catalysed by precorrin-6A/cobalt-precorrin-6A reductase: ABAZ39_19920.
(10) Cobalt-dihydro-precorrin 6 => Cobalt-precorrin 7. Cobalt-dihydro-precorrin 6 + S-Adenosyl-L-methionine <=> Cobalt-precorrin 7 + S-Adenosyl-L-homocysteine + CO2 (R07774, EC 2.1.1.196). Catalysed by precorrin-6B C5,15-methyltransferase / cobalt-precorrin-6B C5,C15-methyltransferase: ABAZ39_19925.
(11) Cobalt-precorrin 7 => Cobalt-precorrin 8. Cobalt-precorrin 7 + S-Adenosyl-L-methionine <=> Cobalt-precorrin 8 + S-Adenosyl-L-homocysteine (R07775, EC 2.1.1.289). Catalysed by precorrin-6B C5,15-methyltransferase / cobalt-precorrin-6B C5,C15-methyltransferase: ABAZ39_19925.
(12) Cobalt-precorrin 8 <=> Cobyrinate (R05814, EC 5.4.99.60). Catalysed by precorrin-8X/cobalt-precorrin-8 methylmutase: cobH (ABAZ39_19905).
(13) Cobyrinate => Cob(II)yrinate a,c diamide. Cobyrinate + 2 L-Glutamine + 2 ATP + 2 H2O <=> Cob(II)yrinate a,c diamide + 2 L-Glutamate + 2 ADP + 2 Orthophosphate (R05815, EC 6.3.5.11). Catalysed by cobyrinic acid a,c-diamide synthase: ABAZ39_19950.

## Heme biosynthesis, plants and bacteria, glutamate => heme (module M00121, partly present)
(1) L-Glutamate => L-Glutamyl-tRNA(Glu). tRNA(Glu) + L-Glutamate + ATP <=> L-Glutamyl-tRNA(Glu) + Diphosphate + AMP (R05578, EC 6.1.1.17). Catalysed by glutamyl-tRNA synthetase: ABAZ39_08135, ABAZ39_11300.
(2) L-Glutamyl-tRNA(Glu) => (S)-4-Amino-5-oxopentanoate. L-Glutamyl-tRNA(Glu) + NADPH + H+ <=> (S)-4-Amino-5-oxopentanoate + tRNA(Glu) + NADP+ (R04109, EC 1.2.1.70). Catalysed by glutamyl-tRNA reductase: ABAZ39_15480.
(3) (S)-4-Amino-5-oxopentanoate => 5-Aminolevulinate. Reaction R02272. No gene is listed for this step.
(4) 5-Aminolevulinate => Porphobilinogen. 2 5-Aminolevulinate <=> Porphobilinogen + 2 H2O (R00036, EC 4.2.1.24). Catalysed by porphobilinogen synthase: ABAZ39_06350.
(5) Porphobilinogen => Hydroxymethylbilane. 4 Porphobilinogen + H2O <=> Hydroxymethylbilane + 4 Ammonia (R00084, EC 2.5.1.61). Catalysed by hydroxymethylbilane synthase: ABAZ39_12840.
(6) Hydroxymethylbilane => Uroporphyrinogen III. Hydroxymethylbilane <=> Uroporphyrinogen III + H2O (R03165, EC 4.2.1.75). Catalysed by uroporphyrinogen-III synthase: ABAZ39_12845.
(7) Uroporphyrinogen III => Coproporphyrinogen III. Uroporphyrinogen III <=> Coproporphyrinogen III + 4 CO2 (R03197, EC 4.1.1.37). Catalysed by uroporphyrinogen decarboxylase: ABAZ39_14125.
(8) Coproporphyrinogen III => Protoporphyrinogen IX. Coproporphyrinogen III + Oxygen <=> Protoporphyrinogen IX + 2 CO2 + 2 H2O (R03220, EC 1.3.3.3). Catalysed by coproporphyrinogen III oxidase: ABAZ39_18730. Alternatively: Coproporphyrinogen III + 2 S-Adenosyl-L-methionine <=> Protoporphyrinogen IX + 2 CO2 + 2 L-Methionine + 2 5'-Deoxyadenosine (R06895, EC 1.3.98.3). Catalysed by oxygen-independent coproporphyrinogen III oxidase: ABAZ39_01810.
(9) Protoporphyrinogen IX => Protoporphyrin. Protoporphyrinogen IX + 3 Acceptor <=> Protoporphyrin + 3 Reduced acceptor (R12605, EC 1.3.99.-). Catalysed by protoporphyrinogen IX oxidase: ABAZ39_14130.
(10) Protoporphyrin => Heme. Protoporphyrin + Fe2+ <=> Heme + 2 H+ (R00310, EC 4.98.1.1). Catalysed by protoporphyrin/coproporphyrin ferrochelatase: hemH (ABAZ39_19345).

## Cobalamin biosynthesis, aerobic, uroporphyrinogen III => precorrin 2 => cobyrinate a,c-diamide (module M00925, partly present)
(1) Uroporphyrinogen III => Precorrin 2. Reaction R03194 (ABAZ39_06010, ABAZ39_15840, ABAZ39_19945), as in step 1 of module M00924.
(2) Precorrin 2 => Precorrin 3A. S-Adenosyl-L-methionine + Precorrin 2 <=> S-Adenosyl-L-homocysteine + Precorrin 3A + H+ (R03948, EC 2.1.1.130). Catalysed by precorrin-2/cobalt-factor-2 C20-methyltransferase: ABAZ39_19910.
(3) Precorrin 3A => Precorrin 3B. Precorrin 3A + Oxygen + NADH + H+ <=> Precorrin 3B + NAD+ + H2O (R05217, EC 1.14.13.83). Catalysed by precorrin-3B synthase: ABAZ39_19900.
(4) Precorrin 3B => Precorrin 4. S-Adenosyl-L-methionine + Precorrin 3B <=> S-Adenosyl-L-homocysteine + Precorrin 4 (R05180, EC 2.1.1.131). Catalysed by precorrin-3B C17-methyltransferase / cobalt-factor III methyltransferase: ABAZ39_19915.
(5) Precorrin 4 => Precorrin 5. S-Adenosyl-L-methionine + Precorrin 4 <=> S-Adenosyl-L-homocysteine + Precorrin 5 (R05181, EC 2.1.1.133). Catalysed by precorrin-4/cobalt-precorrin-4 C11-methyltransferase: ABAZ39_19935.
(6) Precorrin 5 => Precorrin 6X. Reaction R05219. No gene is listed for this step.
(7) Precorrin 6X => Precorrin 6Y. Precorrin 6Y + NADP+ <=> Precorrin 6X + NADPH + H+ (R05150, EC 1.3.1.54). Catalysed by precorrin-6A/cobalt-precorrin-6A reductase: ABAZ39_19920.
(8) Precorrin 6Y => Precorrin 8X. 2 S-Adenosyl-L-methionine + Precorrin 6Y <=> 2 S-Adenosyl-L-homocysteine + Precorrin 8X + CO2 (R05149, EC 2.1.1.132). Catalysed by precorrin-6B C5,15-methyltransferase / cobalt-precorrin-6B C5,C15-methyltransferase: ABAZ39_19925.
(9) Precorrin 8X <=> Hydrogenobyrinate (R05177, EC 5.4.99.61). Catalysed by precorrin-8X/cobalt-precorrin-8 methylmutase: cobH.
(10) Hydrogenobyrinate => Hydrogenobyrinate a,c diamide. Hydrogenobyrinate + 2 L-Glutamine + 2 ATP + 2 H2O <=> Hydrogenobyrinate a,c diamide + 2 Orthophosphate + 2 L-Glutamate + 2 ADP (R05224, EC 6.3.5.9). Catalysed by cobyrinic acid a,c-diamide synthase: ABAZ39_19950.
(11) Hydrogenobyrinate a,c diamide => Cob(II)yrinate a,c diamide. Hydrogenobyrinate a,c diamide + Cobalt ion + ATP + H2O <=> Cob(II)yrinate a,c diamide + Orthophosphate + ADP + H+ (R05227, EC 6.6.1.2). Catalysed by cobaltochelatase CobN: ABAZ39_19895; cobaltochelatase CobS: ABAZ39_01295; cobaltochelatase CobT: ABAZ39_01280.

## Further reactions
* Coproporphyrin III => Fe-coproporphyrin III. Fe-coproporphyrin III + 2 H+ <=> Coproporphyrin III + Fe2+ (R11329, EC 4.99.1.9). Catalysed by protoporphyrin/coproporphyrin ferrochelatase: hemH.
* Glycine => 5-Aminolevulinate. Succinyl-CoA + Glycine <=> 5-Aminolevulinate + CoA + CO2 (R00830, EC 2.3.1.37). Catalysed by 5-aminolevulinate synthase: ABAZ39_01720.
* Cob(I)yrinate a,c diamide => Adenosyl cobyrinate a,c diamide. Cob(I)yrinate a,c diamide + ATP <=> Adenosyl cobyrinate a,c diamide + Triphosphate (R05220, EC 2.5.1.17). Catalysed by cob(I)alamin adenosyltransferase: ABAZ39_20110; cob(I)alamin adenosyltransferase: ABAZ39_05715.
* Uroporphyrinogen I => Coproporphyrinogen I. Uroporphyrinogen I <=> Coproporphyrinogen I + 4 CO2 (R04972, EC 4.1.1.37). Catalysed by uroporphyrinogen decarboxylase: ABAZ39_14125.
* Fe2+ => Fe3+. Oxygen + 4 Fe2+ + 4 H+ <=> 4 Fe3+ + 2 H2O (R00078, EC 1.16.3.1). Catalysed by bacterioferritin: ABAZ39_05220, ABAZ39_11085.
* Bilirubin beta-diglucuronide => D-Urobilinogen. Bilirubin beta-diglucuronide + 2 H2O + 3 Reduced acceptor <=> D-Urobilinogen + 2 D-Glucuronate + 3 Acceptor (R04979, EC 3.2.1.31). Catalysed by beta-glucuronidase: ABAZ39_28260.
* Heme => Heme O. Heme + H2O + trans,trans-Farnesyl diphosphate <=> Heme O + Diphosphate (R07411, EC 2.5.1.141). Catalysed by heme o synthase: ABAZ39_04525.
* Heme O => Heme A. Heme O + H2O + 2 Acceptor <=> Heme A + 2 Reduced acceptor (R07412, EC 1.17.99.9). Catalysed by heme a synthase: ABAZ39_13385.
* Heme => Biliverdin-IX-delta + Fe2+. Heme + 3 Reduced acceptor + 3 Oxygen <=> Biliverdin-IX-delta + CO + Fe2+ + 3 Acceptor + 3 H2O (R11816, EC 1.14.99.58). Catalysed by heme oxygenase (biliverdin-IX-beta and delta-forming): ABAZ39_15120.
* Heme => Biliverdin-IX-beta + Fe2+. Heme + 3 Reduced acceptor + 3 Oxygen <=> Biliverdin-IX-beta + CO + Fe2+ + 3 Acceptor + 3 H2O (R11817, EC 1.14.99.58). Catalysed by heme oxygenase (biliverdin-IX-beta and delta-forming): ABAZ39_15120.
* Cob(I)alamin => Cobamide coenzyme. ATP + Cob(I)alamin <=> Triphosphate + Cobamide coenzyme (R01492, EC 2.5.1.17). Catalysed by cob(I)alamin adenosyltransferase: ABAZ39_20110; cob(I)alamin adenosyltransferase: ABAZ39_05715.
* Cobinamide => Adenosyl cobinamide. ATP + Cobinamide <=> Triphosphate + Adenosyl cobinamide (R07268, EC 2.5.1.17). Catalysed by cob(I)alamin adenosyltransferase: ABAZ39_20110; cob(I)alamin adenosyltransferase: ABAZ39_05715.

## Modules complete in this genome
* Cobalamin biosynthesis, cobyrinate a,c-diamide => cobalamin (M00122)
